Organism: Winogradskyella thalassocola. Proteins placed by automatic annotation (unreviewed entries).

Sub-pathway: malonyl-CoA from acetyl-CoA
Step 1 of 1: biotin carboxylase (EC 6.3.4.14). Genes: SAMN04489796_101596 (A0A1G7X4I9)
  N(6)-biotinyl-L-lysyl-[protein] + hydrogencarbonate + ATP = N(6)-carboxybiotinyl-L-lysyl-[protein] + ADP + phosphate + H(+) [RHEA:13501]
Step 1 of 1: acetyl-CoA carboxytransferase (EC 2.1.3.15). Genes: accD (SAMN04489796_1011218, A0A1G7Z3H6), accA (SAMN04489796_102428, A0A1G8BV71)
  N(6)-carboxybiotinyl-L-lysyl-[protein] + acetyl-CoA = N(6)-biotinyl-L-lysyl-[protein] + malonyl-CoA [RHEA:54728]

Not placed at a step:
Other members. Genes: SAMN04489796_108134 (A0A1G8IZQ1)

Pathway: malonyl-CoA biosynthesis (lipid metabolism) in Winogradskyella thalassocola.
